DNA replication in Candidatus Xenolissoclinum pacificiensis L6

Class: Genetic information processing. Proteins placed by automatic annotation (unreviewed entries).

Member: ribonucleoside-diphosphate reductase (EC 1.17.4.1). Genes: P857_694 (W2UZ45)
  a 2'-deoxyribonucleoside 5'-diphosphate + [thioredoxin]-disulfide + H2O = a ribonucleoside 5'-diphosphate + [thioredoxin]-dithiol [RHEA:23252]
